Organism: Romboutsia lituseburensis DSM 797. Proteins placed by automatic annotation (unreviewed entries).

Sub-pathway: L-threonine from L-aspartate
Step 1 of 5: aspartate kinase (EC 2.7.2.4). Genes: SAMN04515677_102488 (A0A1G9LCE4)
  L-aspartate + ATP = 4-phospho-L-aspartate + ADP [RHEA:23776]
Step 2 of 5: aspartate-semialdehyde dehydrogenase (EC 1.2.1.11). Genes: asd (SAMN04515677_107109, A0A1G9RRH6)
  L-aspartate 4-semialdehyde + phosphate + NADP(+) = 4-phospho-L-aspartate + NADPH + H(+) [RHEA:24284]

Pathway: L-threonine biosynthesis (amino-acid biosynthesis) in Romboutsia lituseburensis DSM 797.
